L-methionine biosynthesis via salvage pathway in Latimeria chalumnae

Class: Amino-acid biosynthesis. Proteins placed by automatic annotation (unreviewed entries).

Sub-pathway: L-methionine from S-methyl-5-thio-alpha-D-ribose 1-phosphate
Step 1 of 6: S-methyl-5-thioribose-1-phosphate isomerase (EC 5.3.1.23). Genes: MRI1 (H3ADK8)
  5-(methylsulfanyl)-alpha-D-ribose 1-phosphate = 5-(methylsulfanyl)-D-ribulose 1-phosphate [RHEA:19989]
Step 2 of 6: methylthioribulose 1-phosphate dehydratase (EC 4.2.1.109). Genes: APIP (H3ANW2)
  5-(methylsulfanyl)-D-ribulose 1-phosphate = 5-methylsulfanyl-2,3-dioxopentyl phosphate + H2O [RHEA:15549]
Step 3 of 6: acireductone synthase (EC 3.1.3.77). Genes: ENOPH1 (H2ZWR9)
  5-methylsulfanyl-2,3-dioxopentyl phosphate + H2O = 1,2-dihydroxy-5-(methylsulfanyl)pent-1-en-3-one + phosphate [RHEA:21700]
Step 5 of 6: acireductone dioxygenase (Fe(2+)-requiring) (EC 1.13.11.54); acireductone dioxygenase (Ni(2+)-requiring) (EC 1.13.11.53). Genes: ADI1 (M3XJJ1)
  1,2-dihydroxy-5-(methylsulfanyl)pent-1-en-3-one + O2 = 4-methylsulfanyl-2-oxobutanoate + formate + 2 H(+) [RHEA:24504]
  1,2-dihydroxy-5-(methylsulfanyl)pent-1-en-3-one + O2 = 3-(methylsulfanyl)propanoate + CO + formate + 2 H(+) [RHEA:14161]
